L-lysine degradation via saccharopine pathway in Zygosaccharomyces mellis

Class: Amino-acid degradation. Proteins placed by automatic annotation (unreviewed entries).

Other members. Genes: KGD2 (ZYGM_002454, A0A4C2EA28)
